Organism: Porphyromonas uenonis 60-3
Category: Metabolite Pathway / Metabolic
Propagated by homology from SMP0001898

## Description
Cobinamide is incorporated from the extracellular space through a transport system into the cytosol. Once inside the cytosol, cobinamide interacts with ATP through a cobinamide adenosyl transferase resulting in the release of a triphosphate and an adenosylcobinamide. The latter compound is then phosphorylated through an ATP-dependent cobinamide kinase resulting in the release of ADP, a hydrogen ion and adenosyl-cobinamide phosphate. This last compound then interacts with GTP and a hydrogen ion through a cobinamide-P guanylyltransferase resulting in the release of a pyrophosphate and an adenosylcobinamide-GDP. A dimethylbenzimidazole interacts with a nicotinate D-ribonucleotide through a nicotinate-nucleotide dimethylbenzumidazole phosphoribosyltransferase resulting in the release of a nicotinate, a hydrogen ion and an alpha-ribazole 5' phosphate. The adenosylcobinamide-GDP and the alpha-ribazole 5' phosphate interact together through a cobalamin 5' phosphate synthase resulting in the release of a hydrogen ion, a GMP and Adenosylcobalamin 5'-phosphate. The latter compound then interacts with a water molecule through an adenosylcbalamin 5' phosphate phosphatase resulting in the release of a phosphate and a coenzyme B12. Likewise a cobalamin molecule can interact with ATP through a cobalamin adenosyltransferase resulting in the release of a triphosphate and a coenzyme B12

## Compounds and other labels in the diagram
adenosylcobalamin 5'-phosphate; Adenosyl cobinamide; Adenosylcobinamide-GDP; Adenosyl cobinamide phosphate; Carbohydrate; Cobalamin; Cobinamide; coenzyme B12; Cyanocobalamin; Dimethylbenzimidazole; Hemin; N1-(5-Phospho-a-D-ribosyl)-5,6-dimethylbenzimidazole; nicotinate β-D-ribonucleotide; Nicotinic acid; Protein; Triphosphate

Pathway: Adenosylcobalamin Salvage from Cobinamide (SMP0454824, PW472657)